Thiamine biosynthesis in Halomicronema hongdechloris C2206

Genome GCF_002075285.3 (Cyanobacteriota); 7 of 11 orthologous groups present.

- ThiC, 4-amino-2-methyl-5-hydroxymethylpyrimidine (HMP) synthase ThiC (COG0422; EC 4.1.99.17): XM38_RS24435 (WP_088431350.1, 458 aa)
  5-amino-1-(5-phospho-beta-D-ribosyl)imidazole + S-adenosyl-L-methionine = 4-amino-2-methyl-5-(phosphooxymethyl)pyrimidine + CO + 5'-deoxyadenosine + formate + L-methionine + 3 H(+)
- ThiD, Hydroxymethylpyrimidine/phosphomethylpyrimidine kinase (COG0351; EC 2.7.1.49;EC 2.7.4.7): XM38_RS04800 (WP_080806270.1, 268 aa)
  4-amino-5-hydroxymethyl-2-methylpyrimidine + ATP = 4-amino-2-methyl-5-(phosphooxymethyl)pyrimidine + ADP + H(+); 4-amino-2-methyl-5-(phosphooxymethyl)pyrimidine + ATP = 4-amino-2-methyl-5-(diphosphooxymethyl)pyrimidine + ADP
- ThiS, Sulfur carrier protein ThiS (COG2104): XM38_RS04170 (WP_080809465.1, 73 aa)
- ThiE, Thiamine monophosphate synthase (COG0352; EC 2.5.1.3): XM38_RS04165 (WP_088429160.1, 359 aa)
  (1) 2-[(2R,5Z)-2-carboxy-4-methylthiazol-5(2H)-ylidene]ethyl phosphate + 4-amino-2-methyl-5-(diphosphooxymethyl)pyrimidine + 2 H(+) = thiamine phosphate + CO2 + diphosphate. (2) 2-(2-carboxy-4-methylthiazol-5-yl)ethyl phosphate + 4-amino-2-methyl-5-(diphosphooxymethyl)pyrimidine + 2 H(+) = thiamine phosphate + CO2 + diphosphate. (3) 4-methyl-5-(2-phosphooxyethyl)-thiazole + 4-amino-2-methyl-5-(diphosphooxymethyl)pyrimidine + H(+) = thiamine phosphate + diphosphate
- ThiG, Thiazole synthase ThiGH, ThiG subunit (COG2022; EC 2.8.1.10): XM38_RS28490 (WP_315862279.1, 657 aa)
  [ThiS sulfur-carrier protein]-C-terminal-Gly-aminoethanethioate + 2-iminoacetate + 1-deoxy-D-xylulose 5-phosphate = [ThiS sulfur-carrier protein]-C-terminal Gly-Gly + 2-[(2R,5Z)-2-carboxy-4-methylthiazol-5(2H)-ylidene]ethyl phosphate + 2 H2O + H(+)
- ThiH, 2-iminoacetate synthase ThiH (COG1060; EC 4.1.99.19): XM38_RS04400 (WP_080809371.1, 403 aa), XM38_RS09165 (WP_088429592.1, 329 aa)
  L-tyrosine + S-adenosyl-L-methionine + NADPH = 2-iminoacetate + 4-methylphenol + 5'-deoxyadenosine + L-methionine + NADP(+)
- ThiL, Thiamine monophosphate kinase (COG0611; EC 2.7.4.16): XM38_RS00345 (WP_088428781.1, 335 aa)
  thiamine phosphate + ATP = thiamine diphosphate + ADP
Not found in this genome: ThiI (COG0301), ThiM (COG2145), ThiN (COG1564), ThiR (COG1992)
